Phytohormone action > gibberellin > modification and degradation > gibberellin 2-oxidase (Ga2-Ox)
Glycine max, MapMan bin assignment (PLAZA 5.0)

Identifier: 11.6.3.4
Parent bin: Phytohormone action > gibberellin > modification and degradation

Genes assigned to this bin (13):
GA2OX10, GA2OX3, GA2OX5, GA2OX6, GA2OX7, GA2OX8, LOC100776094, LOC100777233, LOC100783917, LOC100796690, LOC100811043, LOC100816206, LOC102661568
